A KEGG organism pathway
Organism: Clostridium pasteurianum DSM 525 = ATCC 6013 (Prokaryotes > Bacteria > Clostridia > Clostridium)
Projected from a reference pathway through KEGG orthologs, so not all of it need apply to this organism.

## Reaction sequence 1
(1) D-Glucose 1-phosphate => dTDP-glucose. dTTP + D-Glucose 1-phosphate <=> Diphosphate + dTDP-glucose (R02328, EC 2.7.7.24). Catalysed by glucose-1-phosphate thymidylyltransferase: rmlA (CPAST_c17020).
(2) dTDP-glucose => dTDP-4-oxo-6-deoxy-D-glucose. dTDP-glucose <=> dTDP-4-oxo-6-deoxy-D-glucose + H2O (R06513, EC 4.2.1.46). Catalysed by dTDP-glucose 4,6-dehydratase: CPAST_c17030.
(3) dTDP-4-oxo-6-deoxy-D-glucose <=> dTDP-4-dehydro-beta-L-rhamnose (R06514, EC 5.1.3.13). Catalysed by dTDP-4-dehydrorhamnose 3,5-epimerase: rmlC (CPAST_c17040).
(4) dTDP-4-dehydro-beta-L-rhamnose => dTDP-L-rhamnose. dTDP-L-rhamnose + NADP+ <=> dTDP-4-dehydro-beta-L-rhamnose + NADPH + H+ (R02777, EC 1.1.1.133). Catalysed by dTDP-4-dehydrorhamnose reductase: spsK1 (CPAST_c08680), spsK2 (CPAST_c17150), CPAST_c26310.

## Compounds on the reference map, across all species
D-Glucose 1-phosphate; dTDP-4-dehydro-beta-L-rhamnose; dTDP-glucose; dTDP-6-deoxy-beta-L-talose; dTDP-L-rhamnose; dTDP-4-amino-4,6-dideoxy-D-glucose; dTDP-D-glucuronate; dTDP-3,4-dioxo-2,6-dideoxy-D-glucose; dTDP-D-fucose; dTDP-4-dimethylamino-4,6-dideoxy-5-C-methyl-D-allose; dTDP-4-oxo-5-C-methyl-L-rhamnose; dTDP-4-amino-4,6-dideoxy-5-C-methyl-D-allose; dTDP-4-oxo-6-deoxy-D-glucose; dTDP-3-oxo-6-deoxy-D-glucose; dTDP-3-oxo-4,6-dideoxy-D-glucose; dTDP-3-amino-3,4,6-trideoxy-D-glucose; dTDP-D-desosamine; dTDP-6-deoxy-D-allose; dTDP-3-methyl-4-oxo-2,6-dideoxy-L-allose; dTDP-L-mycarose; Maltol; dTDP-L-megosamine; dTDP-L-olivose; dTDP-L-oleandrose; dTDP-4-oxo-2,6-dideoxy-D-glucose; dTDP-3-amino-3,6-dideoxy-D-glucose; dTDP-4-oxo-6-deoxy-D-allose; dTDP-4-oxo-2,6-dideoxy-L-mannose; dTDP-4-oxo-2,6-dideoxy-D-allose; dTDP-D-mycaminose; dTDP-3-amino-2,3,6-trideoxy-4-keto-D-glucose; dTDP-5-dimethyl-L-lyxose; dTDP-3-oxo-2,6-dideoxy-D-glucose; dTDP-2,6-dideoxy-D-kanosamine; dTDP-D-angolosamine; dTDP-4-oxo-2,3,6-trideoxy-D-glucose; dTDP-4-amino-2,3,4,6-tetradeoxy-D-glucose; dTDP-D-forosamine; dTDP-3-methyl-4-oxo-2,6-dideoxy-D-glucose; dTDP-3-amino-3,6-dideoxy-alpha-D-galactopyranose; dTDP-3-dimethylamino-3,6-dideoxy-alpha-D-galactopyranose; dTDP-3-dehydro-6-deoxy-alpha-D-galactopyranose; dTDP-3-acetamido-3,6-dideoxy-alpha-D-galactopyranose; dTDP-alpha-D-fucofuranose; dTDP-3-O-methyl-4-oxo-2,6-dideoxy-L-mannose; dTDP-3-N,N-dimethylamino-2,3,6-trideoxy-4-keto-D-glucose; dTDP-3-N,N-dimethylamino-4-oxo-2,3,6-trideoxy-L-allose; dTDP-4-hydroxyamino-4,6-dideoxy-alpha-D-glucose; dTDP-4-deoxy-4-thio-alpha-D-digitoxose; dTDP-3-O-methyl-beta-L-rhamnose; dTDP-4-oxo-alpha-D-xylose; dTDP-4-oxo-2-deoxy-alpha-D-pentos-2-ene; dTDP-4-oxo-2-deoxy-beta-L-xylose; dTDP-4-amino-2,4-dideoxy-beta-L-xylose; dTDP-4-methylamino-2,4-dideoxy-beta-L-xylose; dTDP-4-ethylamino-3-O-methyl-2,4-dideoxy-L-threo-pentopyranose; dTDP-3-methyl-4-oxo-alpha-D-ribopyranose; dTDP-madurosamine

This pathway is Polyketide sugar unit biosynthesis - Clostridium pasteurianum DSM 525 = ATCC 6013.
KEGG pathway cpae00523
Class: Metabolism > Metabolism of terpenoids and polyketides

## Modules complete in this genome
* dTDP-L-Rha biosynthesis, Glc-1P => dTDP-L-Rha (M00793)

## Related pathways
* Novobiocin biosynthesis; Amino sugar and nucleotide sugar metabolism; Streptomycin biosynthesis
